A KEGG organism pathway
Organism: Sporomusa termitida (Prokaryotes > Bacteria > other Bacillota > Sporomusa)
Projected from a reference pathway through KEGG orthologs, so not all of it need apply to this organism.

Reaction sequence 1
(1) L-Glutamate => L-Glutamyl 5-phosphate. ATP + L-Glutamate <=> ADP + L-Glutamyl 5-phosphate (R00239, EC 2.7.2.11). Catalysed by glutamate 5-kinase: proB (SPTER_14560).
(2) L-Glutamyl 5-phosphate => L-Glutamate 5-semialdehyde. L-Glutamate 5-semialdehyde + Orthophosphate + NADP+ <=> L-Glutamyl 5-phosphate + NADPH + H+ (R03313, EC 1.2.1.41). Catalysed by glutamate-5-semialdehyde dehydrogenase: proA (SPTER_14570).
(3) L-Glutamate 5-semialdehyde <=> (S)-1-Pyrroline-5-carboxylate. L-Glutamate 5-semialdehyde <=> (S)-1-Pyrroline-5-carboxylate + H2O (R03314). Non-enzymatic.
(4) (S)-1-Pyrroline-5-carboxylate <=> L-Proline. L-Proline + NADP+ <=> (S)-1-Pyrroline-5-carboxylate + NADPH + H+ (R01251, EC 1.5.1.2). Catalysed by pyrroline-5-carboxylate reductase: proC (SPTER_20330).

Reaction sequence 2
(1) L-Arginine => L-Ornithine. L-Arginine + H2O <=> L-Ornithine + Urea (R00551, EC 3.5.3.1). Catalysed by arginase: hutG_3 (SPTER_07620), rocF (SPTER_37760).
(2) L-Ornithine => Putrescine. L-Ornithine <=> Putrescine + CO2 (R00670, EC 4.1.1.17). Catalysed by ornithine decarboxylase: ldc (SPTER_47230).

Reaction sequence 3 (genes listed for only part of it)
(1) L-Arginine => Agmatine. L-Arginine <=> Agmatine + CO2 (R00566, EC 4.1.1.19). Catalysed by arginine decarboxylase: speA (SPTER_47410).
(2) Agmatine => Putrescine. Reaction R01157. No gene is listed for this step.
(3) New starting compound: S-Adenosyl-L-methionine => S-Adenosylmethioninamine. S-Adenosyl-L-methionine + H+ <=> S-Adenosylmethioninamine + CO2 (R00178, EC 4.1.1.50). Catalysed by S-adenosylmethionine decarboxylase: speH (SPTER_00010), speD (SPTER_48010).
(4) S-Adenosylmethioninamine + Putrescine => Spermidine. S-Adenosylmethioninamine + Putrescine <=> 5'-Methylthioadenosine + Spermidine (R01920, EC 2.5.1.16). Catalysed by spermidine synthase: speE (SPTER_10060).

Reaction sequence 4 (genes listed for only part of it)
(1) L-Ornithine <=> L-Glutamate 5-semialdehyde. L-Ornithine + 2-Oxoglutarate <=> L-Glutamate 5-semialdehyde + L-Glutamate (R00667, EC 2.6.1.13). Catalysed by ornithine--oxo-acid transaminase: rocD_1 (SPTER_30580), rocD_2 (SPTER_40880).
(2) L-Glutamate 5-semialdehyde <=> (S)-1-Pyrroline-5-carboxylate. L-Glutamate 5-semialdehyde <=> (S)-1-Pyrroline-5-carboxylate + H2O (R03314). Non-enzymatic.
(3) (S)-1-Pyrroline-5-carboxylate <=> L-Proline. L-Proline + NAD+ <=> (S)-1-Pyrroline-5-carboxylate + NADH + H+ (R01248, EC 1.5.1.2). Catalysed by pyrroline-5-carboxylate reductase: proC. Alternatively: Reaction R01251 (proC), as in step 4 of reaction sequence 1.
(4) L-Proline => (S)-1-Pyrroline-5-carboxylate. Reaction R01253. No gene is listed for this step.

Further reactions
L-Glutamate 5-semialdehyde => L-Glutamate. L-Glutamate 5-semialdehyde + NADP+ + H2O <=> L-Glutamate + NADPH + H+ (R13148, EC 1.2.1.88). Catalysed by 1-pyrroline-5-carboxylate dehydrogenase: rocA (SPTER_02710).
Putrescine => 4-Aminobutyraldehyde. Putrescine + 2-Oxoglutarate <=> 4-Aminobutyraldehyde + L-Glutamate (R01155, EC 2.6.1.82). Catalysed by putrescine aminotransferase: pigE (SPTER_28070).
Carboxyspermidine => Spermidine. Carboxyspermidine <=> Spermidine + CO2 (R09081, EC 4.1.1.96). Catalysed by carboxynorspermidine decarboxylase: nspC (SPTER_39060).
L-Glutamate 5-semialdehyde => L-Glutamate. L-Glutamate 5-semialdehyde + NAD+ + H2O <=> L-Glutamate + NADH + H+ (R00245, EC 1.2.1.88). Catalysed by 1-pyrroline-5-carboxylate dehydrogenase: rocA.
(S)-1-Pyrroline-5-carboxylate => L-Glutamate. (S)-1-Pyrroline-5-carboxylate + NAD+ + 2 H2O <=> L-Glutamate + NADH + H+ (R00707, EC 1.2.1.88). Catalysed by 1-pyrroline-5-carboxylate dehydrogenase: rocA.
L-1-Pyrroline-3-hydroxy-5-carboxylate => Hydroxyproline. Hydroxyproline + NAD+ <=> L-1-Pyrroline-3-hydroxy-5-carboxylate + NADH + H+ (R03291, EC 1.5.1.2). Catalysed by pyrroline-5-carboxylate reductase: proC.
Hydroxyproline => (S)-1-Pyrroline-5-carboxylate. Hydroxyproline <=> (S)-1-Pyrroline-5-carboxylate + H2O (R11819, EC 4.2.1.172). Catalysed by trans-4-hydroxy-L-proline dehydratase: cutC_6 (SPTER_40410).
L-1-Pyrroline-3-hydroxy-5-carboxylate => Hydroxyproline. Hydroxyproline + NADP+ <=> L-1-Pyrroline-3-hydroxy-5-carboxylate + NADPH + H+ (R03293, EC 1.5.1.2). Catalysed by pyrroline-5-carboxylate reductase: proC.
L-4-Hydroxyglutamate semialdehyde => L-erythro-4-Hydroxyglutamate. L-erythro-4-Hydroxyglutamate + NADH + H+ <=> L-4-Hydroxyglutamate semialdehyde + NAD+ + H2O (R05051, EC 1.2.1.88). Catalysed by 1-pyrroline-5-carboxylate dehydrogenase: rocA.
L-erythro-4-Hydroxyglutamate => (4R)-4-Hydroxy-2-oxoglutarate. D-Aspartate + (4R)-4-Hydroxy-2-oxoglutarate <=> Oxaloacetate + L-erythro-4-Hydroxyglutamate (R05053, EC 2.6.1.21). Catalysed by D-alanine transaminase: dat (SPTER_23670).
L-1-Pyrroline-3-hydroxy-5-carboxylate => L-erythro-4-Hydroxyglutamate. L-1-Pyrroline-3-hydroxy-5-carboxylate + NAD+ + 2 H2O <=> L-erythro-4-Hydroxyglutamate + NADH + H+ (R04444, EC 1.2.1.88). Catalysed by 1-pyrroline-5-carboxylate dehydrogenase: rocA.
L-1-Pyrroline-3-hydroxy-5-carboxylate => L-erythro-4-Hydroxyglutamate. L-1-Pyrroline-3-hydroxy-5-carboxylate + NADP+ + 2 H2O <=> L-erythro-4-Hydroxyglutamate + NADPH + H+ (R04445, EC 1.2.1.88). Catalysed by 1-pyrroline-5-carboxylate dehydrogenase: rocA.
Carboxynorspermidine => Norspermidine. Carboxynorspermidine <=> Norspermidine + CO2 (R09082, EC 4.1.1.96). Catalysed by carboxynorspermidine decarboxylase: nspC.

This pathway is Arginine and proline metabolism - Sporomusa termitida.
KEGG pathway sted00330
Class: Metabolism > Amino acid metabolism

Modules complete in this genome
Polyamine biosynthesis, arginine => ornithine => putrescine (M00134)
Proline biosynthesis, glutamate => proline (M00015)
